# Vitamin B6 metabolism - Paracoccus fistulariae
KEGG pathway pfis00750
Organism: Paracoccus fistulariae (Prokaryotes > Bacteria > Alphaproteobacteria > Paracoccus)
Derived from the reference map by orthology, which does not show that the pathway is active here.
Only part of this genome's gene assignments is listed here.
Class: Metabolism > Metabolism of cofactors and vitamins

Reactions:
- 2-Oxo-3-hydroxy-4-phosphobutanoate <=> O-Phospho-4-hydroxy-L-threonine. O-Phospho-4-hydroxy-L-threonine + 2-Oxoglutarate <=> 2-Oxo-3-hydroxy-4-phosphobutanoate + L-Glutamate (R05085, EC 2.6.1.52). Catalysed by phosphoserine aminotransferase: JHX87_11730.
- Pyridoxine phosphate => Pyridoxal phosphate. Pyridoxine phosphate + Oxygen <=> Hydrogen peroxide + Pyridoxal phosphate (R00278, EC 1.4.3.5). Catalysed by pyridoxamine 5'-phosphate oxidase: pdxH (JHX87_01005).
- Pyridoxal => Pyridoxal phosphate. ATP + Pyridoxal <=> ADP + Pyridoxal phosphate (R00174, EC 2.7.1.35). Catalysed by pyridoxine kinase: pdxY (JHX87_16720).
- Pyridoxine <=> Pyridoxal. Pyridoxine + Oxygen <=> Pyridoxal + Hydrogen peroxide (R01711, EC 1.4.3.5). Catalysed by pyridoxamine 5'-phosphate oxidase: pdxH.
- Pyridoxine => Pyridoxine phosphate. ATP + Pyridoxine <=> ADP + Pyridoxine phosphate (R01909, EC 2.7.1.35). Catalysed by pyridoxine kinase: pdxY.
- Pyridoxamine phosphate => Pyridoxal phosphate. Pyridoxamine phosphate + H2O + Oxygen <=> Pyridoxal phosphate + Ammonia + Hydrogen peroxide (R00277, EC 1.4.3.5). Catalysed by pyridoxamine 5'-phosphate oxidase: pdxH.
- Pyridoxamine <=> Pyridoxal. Pyridoxamine + H2O + Oxygen <=> Pyridoxal + Ammonia + Hydrogen peroxide (R01710, EC 1.4.3.5). Catalysed by pyridoxamine 5'-phosphate oxidase: pdxH.
- Pyridoxamine => Pyridoxamine phosphate. ATP + Pyridoxamine <=> ADP + Pyridoxamine phosphate (R02493, EC 2.7.1.35). Catalysed by pyridoxine kinase: pdxY.
